Organism: Tarenaya hassleriana
Source: MapMan bin assignment (PLAZA 5.0)

Genes assigned to this bin (1):
- THA.LOC104812726

MapMan bin: Amino acid metabolism > biosynthesis > glutamate family > histidine > bifunctional phosphoribosyl-ATP diphosphatase and phosphoribosyl-AMP cyclohydrolase
Identifier: 4.1.1.2.3
Parent bin: Amino acid metabolism > biosynthesis > glutamate family > histidine
